# Hedgehog signaling pathway - fly - Tetraodon nigroviridis (spotted green pufferfish)
KEGG pathway tng04341
Organism: Tetraodon nigroviridis (spotted green pufferfish) (Eukaryotes > Animals > Fishes > other Teleostei)
Derived from the reference map by orthology, which does not show that the pathway is active here.
Only part of this genome's gene assignments is listed here.
Class: Environmental Information Processing > Signal transduction

Hedgehog (Hh) signaling plays essential roles in embryonic development and adult tissue homeostasis. It is first elucidated by genetic studies in Drosophila and the core of the Hh signaling pathway is conserved in evolution. The Hh signaling components include an important complex composed of Cos2, Fu, SuFu and Ci. In the absence of Hh, Ptc inhibits Smo and the complex promotes the formation of the Ci's repressor form CiR. In the presentation of Hh, binding Hh to Ptc relieves Smo repression, which results in Ci's activation and then the increased transcription of Hh target genes in the nucleus.

Interactions and regulation (reference wiring, genes placed by orthology)
GSTEN00017668G001 [COS2] binds GSTEN00016205G001 [PKA] group (GSTEN00016205G001 [PKA], GSTEN00019760G001 [PKA], GSTEN00022860G001 [PKA], GSTEN00026232G001 [PKA]), GSTEN00007611G001 [CSNK1A] group (GSTEN00007611G001 [CSNK1A], GSTEN00018144G001 [CSNK1G], GSTEN00019262G001 [CSNK1G], GSTEN00034611G001 [CSNK1G], GSTEN00004319G001 [CSNK1E]) and GSTEN00026022G001 [GSK3B].
GSTEN00017668G001 [COS2] binds GSTEN00014513G001 [SMO].
GSTEN00007611G001 [CSNK1A] group activates GSTEN00014513G001 [SMO] by phosphorylation.
GSTEN00016205G001 [PKA] group activates GSTEN00014513G001 [SMO] by phosphorylation.
GSTEN00014578G001 [GRK4_5_6]/GSTEN00022638G001 [GRK4_5_6]/GSTEN00025391G001 [GRK4_5_6] activates GSTEN00014513G001 [SMO] by phosphorylation.

Genes
GSTEN00026022G001: unnamed protein product [K03083; EC 2.7.11.26]
GSTEN00004655G001: unnamed protein product [K03094]
GSTEN00029891G001: unnamed protein product [K03094]
GSTEN00005198G001: unnamed protein product [K03362]
GSTEN00008999G001: unnamed protein product [K03868; EC 2.3.2.32]
GSTEN00028444G001: unnamed protein product [K03869]
GSTEN00016205G001: unnamed protein product [K04345; EC 2.7.11.11]
GSTEN00019760G001: unnamed protein product [K04345; EC 2.7.11.11]
GSTEN00022860G001: unnamed protein product [K04345; EC 2.7.11.11]
GSTEN00026232G001: unnamed protein product [K04345; EC 2.7.11.11]
GSTEN00031991G001: unnamed protein product [K04662]
GSTEN00007436G001: unnamed protein product [K04678; EC 2.3.2.26]
GSTEN00012269G001: unnamed protein product [K04678; EC 2.3.2.26]
GSTEN00026343G001: unnamed protein product [K04678; EC 2.3.2.26]
GSTEN00026632G001: unnamed protein product [K04678; EC 2.3.2.26]
GSTEN00014513G001: unnamed protein product [K06226]
GSTEN00017668G001: costal 2 [K06227]
GSTEN00030610G001: unnamed protein product [K06229]
GSTEN00014578G001: unnamed protein product [K08291; EC 2.7.11.16]
GSTEN00022638G001: unnamed protein product [K08291; EC 2.7.11.16]
GSTEN00025391G001: unnamed protein product [K08291; EC 2.7.11.16]
GSTEN00007611G001: unnamed protein product [K08957; EC 2.7.11.1]
GSTEN00018144G001: unnamed protein product [K08958; EC 2.7.11.1]
GSTEN00019262G001: unnamed protein product [K08958; EC 2.7.11.1]
GSTEN00034611G001: unnamed protein product [K08958; EC 2.7.11.1]
GSTEN00004319G001: unnamed protein product [K08960; EC 2.7.11.1]
GSTEN00020751G001: unnamed protein product [K10523]
GSTEN00035032G001: unnamed protein product [K10523]
